Organism: Eutrema salsugineum. PlantSEED functional roles with their genes and reactions; genes were assigned by protein similarity to curated Arabidopsis enzymes.

Nitrate reductase [NADH] (EC 1.7.1.1)
  genes: Thhalv10018092m, Thhalv10003628m
  NADH + 2 H+ + Nitrate => H2O + NAD + Nitrite
Ferredoxin--nitrite reductase (EC 1.7.7.1)
  genes: Thhalv10022613m
  2 H2O + NH3 + 6 Oxidized-ferredoxins <=> 7 H+ + Nitrite + 6 Reduced-ferredoxins

PlantSEED subsystem: Nitrate reduction.
Class: Other
MetaCyc pathways covered: nitrate reduction II (assimilatory)